Organism: Gordonia malaquae NBRC 108250. Proteins placed by automatic annotation (unreviewed entries).

Sub-pathway: pyridoxal 5'-phosphate from pyridoxine 5'-phosphate
Step 1 of 1: pyridoxal 5'-phosphate synthase (EC 1.4.3.5). Genes: pdxH (GM1_015_01120, M3TFL7)
  pyridoxine 5'-phosphate + O2 = pyridoxal 5'-phosphate + H2O2 [RHEA:15149]
  pyridoxamine 5'-phosphate + O2 + H2O = pyridoxal 5'-phosphate + H2O2 + NH4(+) [RHEA:15817]

Pathway: pyridoxal 5'-phosphate salvage (cofactor metabolism) in Gordonia malaquae NBRC 108250.
